# Pentose phosphate pathway - Chitinimonas koreensis
KEGG pathway cks00030
Organism: Chitinimonas koreensis (Prokaryotes > Bacteria > Betaproteobacteria > Chitinimonas)
Genes are placed on KEGG's reference pathway by orthology. The organism may not use every step.
Class: Metabolism > Carbohydrate metabolism

[Entner-Doudoroff pathway, glucose-6P => glyceraldehyde-3P + pyruvate (module M00008, complete in this genome)]
1. beta-D-Glucose 6-phosphate => D-Glucono-1,5-lactone 6-phosphate. beta-D-Glucose 6-phosphate + NADP+ <=> D-Glucono-1,5-lactone 6-phosphate + NADPH + H+ (R02736, EC 1.1.1.363, 1.1.1.49). Catalysed by glucose-6-phosphate 1-dehydrogenase: zwf (H9L41_09575).
2. D-Glucono-1,5-lactone 6-phosphate => 6-Phospho-D-gluconate. D-Glucono-1,5-lactone 6-phosphate + H2O <=> 6-Phospho-D-gluconate (R02035, EC 3.1.1.31). Catalysed by 6-phosphogluconolactonase: pgl (H9L41_09570).
3. 6-Phospho-D-gluconate => 2-Dehydro-3-deoxy-6-phospho-D-gluconate. 6-Phospho-D-gluconate <=> 2-Dehydro-3-deoxy-6-phospho-D-gluconate + H2O (R02036, EC 4.2.1.12). Catalysed by phosphogluconate dehydratase: H9L41_09580.
4. 2-Dehydro-3-deoxy-6-phospho-D-gluconate <=> D-Glyceraldehyde 3-phosphate + Pyruvate (R05605, EC 4.1.2.14). Catalysed by 2-dehydro-3-deoxyphosphogluconate aldolase / (4S)-4-hydroxy-2-oxoglutarate aldolase: H9L41_09585.

[Pentose phosphate pathway (Pentose phosphate cycle) (module M00004, partly present)]
1. beta-D-Glucose 6-phosphate => D-Glucono-1,5-lactone 6-phosphate. Reaction R02736 (zwf), as in step 1 of module M00008. Alternatively: beta-D-Glucose 6-phosphate + NAD+ <=> D-Glucono-1,5-lactone 6-phosphate + NADH + H+ (R10907, EC 1.1.1.363). Catalysed by glucose-6-phosphate 1-dehydrogenase: zwf.
2. D-Glucono-1,5-lactone 6-phosphate => 6-Phospho-D-gluconate. Reaction R02035 (pgl), as in step 2 of module M00008.
3. 6-Phospho-D-gluconate => D-Ribulose 5-phosphate. Reaction R01528 or R10221. No gene is listed for this step.
4. D-Ribulose 5-phosphate <=> D-Xylulose 5-phosphate (R01529, EC 5.1.3.1). Catalysed by ribulose-phosphate 3-epimerase: rpe (H9L41_08405).
5. From the product of step 3: D-Ribulose 5-phosphate <=> D-Ribose 5-phosphate. D-Ribose 5-phosphate <=> D-Ribulose 5-phosphate (R01056, EC 5.3.1.6). Catalysed by ribose 5-phosphate isomerase A: rpiA (H9L41_02800).
6. D-Ribose 5-phosphate + D-Xylulose 5-phosphate <=> Sedoheptulose 7-phosphate + D-Glyceraldehyde 3-phosphate. Reaction R01641. No gene is listed for this step.
7. Sedoheptulose 7-phosphate + D-Glyceraldehyde 3-phosphate <=> D-Erythrose 4-phosphate + D-Fructose 6-phosphate (R08575, EC 2.2.1.2). Catalysed by transaldolase: tal (H9L41_20945).
8. D-Erythrose 4-phosphate + D-Xylulose 5-phosphate <=> D-Fructose 6-phosphate + D-Glyceraldehyde 3-phosphate. Reaction R01067. No gene is listed for this step.
9. D-Fructose 6-phosphate <=> alpha-D-Glucose 6-phosphate. alpha-D-Glucose 6-phosphate <=> D-Fructose 6-phosphate (R13199, EC 5.3.1.9). Catalysed by glucose-6-phosphate isomerase: pgi (H9L41_09555).
10. alpha-D-Glucose 6-phosphate <=> beta-D-Glucose 6-phosphate (R02739, EC 5.3.1.9). Catalysed by glucose-6-phosphate isomerase: pgi.

[Formaldehyde assimilation, ribulose monophosphate pathway (module M00345, partly present)]
1. D-Ribulose 5-phosphate + Formaldehyde <=> D-arabino-Hex-3-ulose 6-phosphate. Reaction R05338. No gene is listed for this step.
2. D-arabino-Hex-3-ulose 6-phosphate <=> D-Fructose 6-phosphate. Reaction R05339. No gene is listed for this step.
3. D-Fructose 6-phosphate => D-Fructose 1,6-bisphosphate. ATP + D-Fructose 6-phosphate <=> ADP + D-Fructose 1,6-bisphosphate (R00756, EC 2.7.1.11). Catalysed by ATP-dependent phosphofructokinase / diphosphate-dependent phosphofructokinase: H9L41_18870.
4. D-Fructose 1,6-bisphosphate <=> D-Glyceraldehyde 3-phosphate. D-Fructose 1,6-bisphosphate <=> Glycerone phosphate + D-Glyceraldehyde 3-phosphate (R01068, EC 4.1.2.13). Catalysed by fructose-bisphosphate aldolase, class II: H9L41_23350.

[Further reactions]
* D-Ribose 5-phosphate <=> 5-Phospho-alpha-D-ribose 1-diphosphate. ATP + D-Ribose 5-phosphate <=> AMP + 5-Phospho-alpha-D-ribose 1-diphosphate (R01049, EC 2.7.6.1). Catalysed by ribose-phosphate pyrophosphokinase: H9L41_01960, H9L41_21055.
* 2-Dehydro-3-deoxy-D-gluconate => 2-Dehydro-3-deoxy-6-phospho-D-gluconate. ATP + 2-Dehydro-3-deoxy-D-gluconate <=> ADP + 2-Dehydro-3-deoxy-6-phospho-D-gluconate (R01541, EC 2.7.1.45). Catalysed by 2-dehydro-3-deoxygluconokinase: H9L41_11570.
* D-Fructose 6-phosphate <=> D-Fructose 1,6-bisphosphate. Diphosphate + D-Fructose 6-phosphate <=> Orthophosphate + D-Fructose 1,6-bisphosphate (R00764, EC 2.7.1.90). Catalysed by ATP-dependent phosphofructokinase / diphosphate-dependent phosphofructokinase: H9L41_18870.
* alpha-D-Glucose 6-phosphate <=> beta-D-Fructose 6-phosphate (R02740, EC 5.3.1.9). Catalysed by glucose-6-phosphate isomerase: pgi.
* D-Glycerate => 2-Phospho-D-glycerate. D-Glycerate + ATP <=> 2-Phospho-D-glycerate + ADP (R08572, EC 2.7.1.165). Catalysed by glycerate 2-kinase: H9L41_09220.
* alpha-D-Ribose 1-phosphate <=> D-Ribose 5-phosphate (R01057, EC 5.4.2.2). Catalysed by phosphoglucomutase: H9L41_04390.

[Modules complete in this genome]
* PRPP biosynthesis, ribose-5P => PRPP (M00005)
* Entner-Doudoroff pathway, glucose-6P => glyceraldehyde-3P + pyruvate (M00008)
